TRIM4: predicted functional interactions
Reactome functional interaction network. Organism: Homo sapiens.

- TRIM4 has a predicted functional interaction (classifier score) with RNF144A (0.90), TRIM41 (0.96).